AGORA2 Gemmiger formicilis ERR2221191: Vitamin B12 metabolism
Organism: Gemmiger formicilis ERR2221191
26 reactions and 14 genes.
Reactions are grouped by the subsystem they have in other AGORA2 strains.

1. Cobinamide adenyltransferase (CBIAT), EC 2.5.1.17
   ATP + Cobinamide + H+ <-> Adenosyl cobinamide + triphosphate(5-)  (cytoplasm)
   Genes: ERR2221191.contigs.RAST.CDS.1893

2. Adenosyl cobinamide kinase (ADOCBIK), EC 2.7.1.156
   Adenosyl cobinamide + ATP -> Adenosyl cobinamide phosphate + ADP + H+  (cytoplasm)
   Genes: ERR2221191.contigs.RAST.CDS.3074

3. Adenosyl cobinamide phosphate guanyltransferase (ACBIPGT), EC 2.7.1.156
   Adenosyl cobinamide phosphate + GTP + H+ -> Adenosine-GDP-cobinamide + Diphosphate  (cytoplasm)
   Genes: ERR2221191.contigs.RAST.CDS.3074

4. Adenosylcobalamin 5-phosphate synthase (ADOCBLS), EC 3.1.3.73
   Adenosine-GDP-cobinamide + N1-(alpha-D-ribosyl)-5,6-dimethylbenzimidazole -> Adenosylcobalamin + GMP + H+  (cytoplasm)
   Genes: ERR2221191.contigs.RAST.CDS.3075

5. Adenosyl cobinamide kinase (GTP) (ADOCBIK2), EC 2.7.1.156
   Adenosyl cobinamide + GTP -> Adenosyl cobinamide phosphate + GDP + H+  (cytoplasm)
   Genes: ERR2221191.contigs.RAST.CDS.3074

6. precorrin-6A reductase (CPC6R), EC 1.3.1.54
   cobalt-precorrin 6 + H+ + NADPH -> cobalt-dihydro-precorrin 6 + NADP+  (cytoplasm)
   Genes: ERR2221191.contigs.RAST.CDS.3070

7. precorrin-6Y C5,15-methyltransferase (decarboxylating) (CPC6MT), EC 2.1.1.132
   2 S-Adenosyl-L-methionine + cobalt-dihydro-precorrin 6 -> 2 S-Adenosyl-L-homocysteine + CO2 + cobalt-precorrin 8 + H+  (cytoplasm)
   Genes: ERR2221191.contigs.RAST.CDS.3071

8. precorrin-8X methylmutase (CPC8MM), EC 5.4.1.2
   cobalt-precorrin 8 <-> Cobyrinate  (cytoplasm)
   Genes: ERR2221191.contigs.RAST.CDS.3081

9. Oxygen Independent coproporphyrinogen-III oxidase (CPPPGO2), EC 1.3.99.22
   2 S-Adenosyl-L-methionine + Coproporphyrinogen III -> 2 CO2 + 2 5-Deoxyadenosine + 2 L-methionine + Protoporphyrinogen IX  (cytoplasm)

10. cob(I)yrinic acid a,c-diamide adenosyltransferase (CYRDAAT), EC 2.5.1.17
   ATP + Cob(I)yrinate a,c diamide + H+ -> Adenosyl cobyrinate diamide + triphosphate(5-)  (cytoplasm)
   Genes: ERR2221191.contigs.RAST.CDS.1893

11. adenosylcobyric acid synthase (glutamine-hydrolysing) (ADCYRS), EC 6.3.5.10
   Adenosyl cobyrinate diamide + 4 ATP + 4 L-glutamine + 4 H2O -> adenosyl-cobyric acid + 4 ADP + 4 L-glutamate + 4 H+ + 4 phosphate  (cytoplasm)
   Genes: ERR2221191.contigs.RAST.CDS.3080

12. adenosylcobinamide-phosphate synthase (ADCPS1), EC 6.3.1.10
   adenosyl-cobyric acid + 1-Aminopropan-2-ol + ATP -> Adenosyl cobinamide + ADP + H+ + phosphate  (cytoplasm)
   Genes: ERR2221191.contigs.RAST.CDS.3078

13. adenosylcobinamide-phosphate synthase (ADCPS2), EC 6.3.1.10
   adenosyl-cobyric acid + D-1-Aminopropan-2-ol O-phosphate + ATP -> Adenosyl cobinamide phosphate + ADP + H+ + phosphate  (cytoplasm)
   Genes: ERR2221191.contigs.RAST.CDS.3078

14. precorrin-3B C17-methyltransferase (PC17M), EC 2.1.1.131
   S-Adenosyl-L-methionine + Precorrin 3B -> S-Adenosyl-L-homocysteine + 3 H+ + Precorrin 4  (cytoplasm)
   Genes: ERR2221191.contigs.RAST.CDS.3069

15. precorrin-4 C11-methyltransferase (PC11M), EC 2.1.1.133
   S-Adenosyl-L-methionine + Precorrin 4 -> S-Adenosyl-L-homocysteine + H+ + Precorrin 5  (cytoplasm)
   Genes: ERR2221191.contigs.RAST.CDS.3067

16. precorrin-2 C20-methyltransferase (PC20M), EC 2.1.1.130
   S-Adenosyl-L-methionine + dihydrosirohydrochlorin -> S-Adenosyl-L-homocysteine + H+ + Precorrin 3 A  (cytoplasm)
   Genes: ERR2221191.contigs.RAST.CDS.3066

17. precorrin-6A reductase (PC6AR), EC 1.3.1.54
   H+ + NADPH + Precorrin 6A -> NADP+ + Precorrin 6B  (cytoplasm)
   Genes: ERR2221191.contigs.RAST.CDS.3070

18. precorrin-6Y C5,15-methyltransferase (decarboxylating) (PC6YM), EC 2.1.1.132
   2 S-Adenosyl-L-methionine + Precorrin 6B -> 2 S-Adenosyl-L-homocysteine + CO2 + 2 H+ + Precorrin 8  (cytoplasm)
   Genes: ERR2221191.contigs.RAST.CDS.3071 or ERR2221191.contigs.RAST.CDS.3071

19. precorrin-8X methylmutase (PC8XM), EC 5.4.1.2
   H+ + Precorrin 8 -> Hydrogenobyrinate  (cytoplasm)
   Genes: ERR2221191.contigs.RAST.CDS.3081

20. alpha-ribazole 5-phosphate phosphatase (RZ5PP), EC 3.1.3.-
   N1-(5-Phospho-alpha-D-ribosyl)-5,6-dimethylbenzimidazole + H2O -> phosphate + N1-(alpha-D-ribosyl)-5,6-dimethylbenzimidazole  (cytoplasm)
   Genes: ERR2221191.contigs.RAST.CDS.485

21. sirohydrochlorin cobaltochelatase, irreversible (SHCHCC2), EC 4.99.1.3
   Co2+ + sirohydrochlorin -> cobalt-precorrin 2 + H+  (cytoplasm)
   Genes: ERR2221191.contigs.RAST.CDS.3064

22. precorrin-2 C20-methyltransferase (CPC2MT), EC 2.1.1.130
   S-Adenosyl-L-methionine + cobalt-precorrin 2 -> S-Adenosyl-L-homocysteine + cobalt-precorrin 3 + H+  (cytoplasm)
   Genes: ERR2221191.contigs.RAST.CDS.3066

23. precorrin-3B C17-methyltransferase (CPC3MT), EC 2.1.1.131
   S-Adenosyl-L-methionine + cobalt-precorrin 3 -> S-Adenosyl-L-homocysteine + cobalt-precorrin 4  (cytoplasm)
   Genes: ERR2221191.contigs.RAST.CDS.3069

24. precorrin-4 C11-methyltransferase (CPC4MT), EC 2.1.1.133
   S-Adenosyl-L-methionine + cobalt-precorrin 4 -> S-Adenosyl-L-homocysteine + cobalt-precorrin 5 + H+  (cytoplasm)
   Genes: ERR2221191.contigs.RAST.CDS.3067

25. sirohydrochlorin ferrochelatase (SHCHF), EC 2.1.1.107, 1.3.1.76, 4.99.1.4
   Fe2+ + sirohydrochlorin -> 3 H+ + Siroheme  (cytoplasm)
   Genes: ERR2221191.contigs.RAST.CDS.3064

26. threonine-phosphate decarboxylase (THRPD), EC 4.1.1.81
   H+ + L-Threonine O-3-phosphate -> D-1-Aminopropan-2-ol O-phosphate + CO2  (cytoplasm)
   Genes: ERR2221191.contigs.RAST.CDS.3079

Genes: ERR2221191.contigs.RAST.CDS.3074, ERR2221191.contigs.RAST.CDS.3078, ERR2221191.contigs.RAST.CDS.3080, ERR2221191.contigs.RAST.CDS.3075, ERR2221191.contigs.RAST.CDS.1893, ERR2221191.contigs.RAST.CDS.3066, ERR2221191.contigs.RAST.CDS.3069, ERR2221191.contigs.RAST.CDS.3067, ERR2221191.contigs.RAST.CDS.3071, ERR2221191.contigs.RAST.CDS.3070, ERR2221191.contigs.RAST.CDS.3081, ERR2221191.contigs.RAST.CDS.485, ERR2221191.contigs.RAST.CDS.3064, ERR2221191.contigs.RAST.CDS.3079